Tetrahydrobiopterin biosynthesis in Portunus trituberculatus

Class: Cofactor biosynthesis. Proteins placed by automatic annotation (unreviewed entries).

Other members. Genes: PTS (E2C01_020004, A0A5B7E0X6)
